Exopolysaccharide biosynthesis - Exiguobacterium sp. U13-1
KEGG pathway exu00543
Organism: Exiguobacterium sp. U13-1 (Prokaryotes > Bacteria > Bacilli > Exiguobacterium)
Derived from the reference map by orthology, which does not show that the pathway is active here.
Class: Metabolism > Glycan biosynthesis and metabolism

[Genes]
ESP131_15670: undecaprenyl-phosphate alpha-N-acetylglucosaminyl 1-phosphate transferase [K02851; EC 2.7.8.33, 2.7.8.35]
ESP131_06665: alginate O-acetyltransferase [K19294]
ESP131_02755: serine O-acetyltransferase [K00640; EC 2.3.1.30]
